Organism: Lotus japonicus
Source: MapMan bin assignment (MapMan store resource 543)

Genes assigned to this bin (1):
- lotjagi1g1v0530600

MapMan bin: Protein biosynthesis > translation initiation > Pre-Initiation Complex (PIC) module > eIF3 mRNA-to-PIC binding complex > component eIF3h
Identifier: 17.3.1.3.8
Parent bin: Protein biosynthesis > translation initiation > Pre-Initiation Complex (PIC) module > eIF3 mRNA-to-PIC binding complex
